Benzoate degradation in Sordaria macrospora (strain ATCC MYA-333 / DSM 997 / K(L3346) / K-hell)
Subsystem of Path2Models BMID000000141434, a genome-scale metabolic model of Sordaria macrospora (strain ATCC MYA-333 / DSM 997 / K(L3346) / K-hell). It holds 4 reactions and 6 genes.
The model assigns no subsystems; reactions are grouped by the KEGG pathway of their KEGG reaction, so a group may be only a fragment of its pathway. Arrows are two-way because the pipeline did not curate directions.

reaction | equation | compartment | EC | gene rule | PMID
MNXR1863_i: (S)-3-Hydroxybutanoyl-CoA hydro-lyase | H2O + crotonoyl-CoA(4-) ⇌ (S)-3-hydroxybutanoyl-CoA(4-) | intracellular | 4.2.1.-, 4.2.1.116, 4.2.1.17, 4.2.1.55 | SMAC_02210 | -
MNXR5688_i: (S)-3-Hydroxybutanoyl-CoA:NADP+ oxidoreductase | H(+) + acetoacetyl-CoA(4-) + NADPH ⇌ (S)-3-hydroxybutanoyl-CoA(4-) + NADP(+) | intracellular | 1.1.1.157, 1.1.1.35 | SMAC_07053 | -
MNXR341_i: Acetyl-CoA:acetyl-CoA C-acetyltransferase | CoA + acetoacetyl-CoA(4-) ⇌ 2 acetyl-CoA(4-) | intracellular | 2.3.1.16, 2.3.1.9 | SMAC_04779 or SMAC_05789 | -
MNXR1048_i: Catechol:oxygen 1,2-oxidoreductase(decyclizing) | 2 H(+) + cis,cis-muconate ⇌ catechol + dioxygen | intracellular | 1.13.11.1 | SMAC_00141 or SMAC_00655 | -